Organism: Enterococcus rivorum. Proteins placed by automatic annotation (unreviewed entries).

Sub-pathway: FMN from riboflavin (ATP route)
Step 1 of 1: riboflavin kinase (EC 2.7.1.26); FAD synthase (EC 2.7.7.2). Genes: BCR26_14060 (A0A1E5KWF3)
  riboflavin + ATP = FMN + ADP + H(+) [RHEA:14357]
  FMN + ATP + H(+) = FAD + diphosphate [RHEA:17237]

Pathway: FMN biosynthesis (cofactor biosynthesis) in Enterococcus rivorum.
